Pathway: Pentose and glucuronate interconversions - Allorhizobium ampelinum
KEGG pathway avi00040
Organism: Allorhizobium ampelinum (Prokaryotes > Bacteria > Alphaproteobacteria > Allorhizobium)
Projected from a reference pathway through KEGG orthologs, so not all of it need apply to this organism.
Class: Metabolism > Carbohydrate metabolism

## Glucuronate degradation, glucuronate => pyruvate + glyceraldehyde-3P (module M00061, complete in this genome)
1) D-Glucuronate <=> D-Fructuronate (R01482, EC 5.3.1.12). Catalysed by glucuronate isomerase: Avi_3892.
2) D-Fructuronate <=> D-Mannonate. D-Mannonate + NAD+ <=> D-Fructuronate + NADH + H+ (R02454, EC 1.1.1.57). Catalysed by fructuronate reductase: uxuB (Avi_3896).
3) D-Mannonate <=> 2-Dehydro-3-deoxy-D-gluconate. D-Mannonate <=> 2-Dehydro-3-deoxy-D-gluconate + H2O (R05606, EC 4.2.1.8). Catalysed by mannonate dehydratase: uxuA (Avi_3897), uxuA (Avi_5616).
4) 2-Dehydro-3-deoxy-D-gluconate <=> 2-Dehydro-3-deoxy-6-phospho-D-gluconate. ATP + 2-Dehydro-3-deoxy-D-gluconate <=> ADP + 2-Dehydro-3-deoxy-6-phospho-D-gluconate (R01541, EC 2.7.1.45). Catalysed by 2-dehydro-3-deoxygluconokinase: kdgK (Avi_3890).
5) 2-Dehydro-3-deoxy-6-phospho-D-gluconate <=> Pyruvate + D-Glyceraldehyde 3-phosphate. 2-Dehydro-3-deoxy-6-phospho-D-gluconate <=> D-Glyceraldehyde 3-phosphate + Pyruvate (R05605, EC 4.1.2.14). Catalysed by 2-dehydro-3-deoxyphosphogluconate aldolase / (4S)-4-hydroxy-2-oxoglutarate aldolase: Avi_3816.

## Further reactions
UDP-glucose <=> UDP-glucuronate. UDP-glucose + H2O + 2 NAD+ <=> UDP-glucuronate + 2 NADH + 2 H+ (R00286, EC 1.1.1.22). Catalysed by UDPglucose 6-dehydrogenase: ugdH (Avi_1502).
L-Xylulose <=> Xylitol. Xylitol + NADP+ <=> L-Xylulose + NADPH + H+ (R01904, EC 1.1.1.10). Catalysed by L-xylulose reductase: cbr (Avi_5343).
D-Xylulose <=> D-Xylulose 5-phosphate. ATP + D-Xylulose <=> ADP + D-Xylulose 5-phosphate (R01639, EC 2.7.1.17). Catalysed by xylulokinase: xylB (Avi_3833), Avi_5229.
Pectate => Digalacturonate. Pectate + H2O <=> Digalacturonate + Pectate (R02360, EC 3.2.1.15). Catalysed by polygalacturonase: peh (Avi_1489).
D-Glucose 1-phosphate => UDP-glucose. UTP + D-Glucose 1-phosphate <=> Diphosphate + UDP-glucose (R00289, EC 2.7.7.9). Catalysed by UTP--glucose-1-phosphate uridylyltransferase: galU (Avi_3724).
D-Galacturonate <=> D-Tagaturonate (R01983, EC 5.3.1.12). Catalysed by glucuronate isomerase: Avi_3892.
L-Gulonate <=> D-Fructuronate. L-Gulonate + NAD+ <=> D-Fructuronate + NADH + H+ (R10848, EC 1.1.1.380). Catalysed by L-gulonate 5-dehydrogenase: Avi_7076.
L-Xylulose <=> L-Lyxose (R01906, EC 5.3.1.-). Catalysed by L-rhamnose isomerase / sugar isomerase: rhaI (Avi_6263).
2,5-Dioxopentanoate => 2-Oxoglutarate. 2,5-Dioxopentanoate + NADP+ + H2O <=> 2-Oxoglutarate + NADPH + H+ (R00264, EC 1.2.1.26). Catalysed by 2,5-dioxopentanoate dehydrogenase: Avi_3912.
D-Xylose <=> D-Xylulose (R01432, EC 5.3.1.5). Catalysed by xylose isomerase: Avi_7362, xylA (Avi_3832).
Pectate => D-Galacturonate. Pectate + H2O <=> D-Galacturonate + Pectate (R01982, EC 3.2.1.15). Catalysed by polygalacturonase: peh.
5-Dehydro-4-deoxy-D-glucuronate <=> (4S)-4,6-Dihydroxy-2,5-dioxohexanoate (R04383, EC 5.3.1.17). Catalysed by 4-deoxy-L-threo-5-hexosulose-uronate ketol-isomerase: Avi_3894.
4-Deoxy-L-threo-hex-4-enopyranuronate <=> 5-Dehydro-4-deoxy-D-glucuronate (R13196, EC 4.2.99.25). Catalysed by unsaturated pyranuronate lyase: kdgF (Avi_3893).
2-Dehydro-3-deoxy-D-gluconate <=> (4S)-4,6-Dihydroxy-2,5-dioxohexanoate. 2-Dehydro-3-deoxy-D-gluconate + NAD+ <=> (4S)-4,6-Dihydroxy-2,5-dioxohexanoate + NADH + H+ (R01542, EC 1.1.1.127). Catalysed by 2-dehydro-3-deoxy-D-gluconate 5-dehydrogenase: kduD (Avi_3895).
D-Ribulose 5-phosphate <=> D-Xylulose 5-phosphate (R01529, EC 5.1.3.1). Catalysed by ribulose-phosphate 3-epimerase: rpe (Avi_2419).
D-Ribulose <=> D-Ribulose 5-phosphate. ATP + D-Ribulose <=> ADP + D-Ribulose 5-phosphate (R01526, EC 2.7.1.47). Catalysed by D-ribulokinase: Avi_7374, Avi_3574.
D-Ribulose 1-phosphate <=> Glycerone phosphate + Glycolaldehyde (R12696, EC 4.1.2.17). Catalysed by L-fuculose-phosphate aldolase: Avi_5230.
Ribitol <=> D-Ribulose. Ribitol + NAD+ <=> D-Ribulose + NADH + H+ (R01895, EC 1.1.1.56). Catalysed by ribitol 2-dehydrogenase: rdh (Avi_7375).

## Modules complete in this genome
Glucuronate degradation, glucuronate => pyruvate + glyceraldehyde-3P (M00061)
